Glyoxylate and dicarboxylate metabolism - Zobellella denitrificans
KEGG pathway zdf00630
Organism: Zobellella denitrificans (Prokaryotes > Bacteria > other Gammaproteobacteria > Zobellella)
Derived from the reference map by orthology, which does not show that the pathway is active here.
Class: Metabolism > Carbohydrate metabolism

Glyoxylate cycle (module M00012, complete in this genome)
(1) Acetyl-CoA + Oxaloacetate <=> Citrate. Citrate + CoA <=> Acetyl-CoA + H2O + Oxaloacetate (R00351, EC 2.3.3.1, 2.3.3.5). Catalysed by citrate synthase: gltA (AN401_12160); 2-methylcitrate synthase: AN401_05690.
(2) Citrate <=> cis-Aconitate. Citrate <=> cis-Aconitate + H2O (R01325, EC 4.2.1.3). Catalysed by aconitate hydratase 2 / 2-methylisocitrate dehydratase: AN401_14075, AN401_15900; aconitate hydratase A / 2-methylisocitrate dehydratase: AN401_06475, AN401_07800.
(3) cis-Aconitate <=> Isocitrate. Isocitrate <=> cis-Aconitate + H2O (R01900, EC 4.2.1.3). Catalysed by aconitate hydratase 2 / 2-methylisocitrate dehydratase: AN401_14075, AN401_15900; aconitate hydratase A / 2-methylisocitrate dehydratase: AN401_06475, AN401_07800.
(4) Isocitrate => Glyoxylate. Isocitrate <=> Succinate + Glyoxylate (R00479, EC 4.1.3.1). Catalysed by isocitrate/methylisocitrate lyase: AN401_13245.
(5) Acetyl-CoA + Glyoxylate <=> (S)-Malate. (S)-Malate + CoA <=> Acetyl-CoA + H2O + Glyoxylate (R00472, EC 2.3.3.9). Catalysed by malate synthase: AN401_06340.
(6) (S)-Malate <=> Oxaloacetate. (S)-Malate + NAD+ <=> Oxaloacetate + NADH + H+ (R00342, EC 1.1.1.37). Catalysed by malate dehydrogenase: AN401_15830.

Further reactions
  Acetyl-CoA => Acetoacetyl-CoA. 2 Acetyl-CoA <=> CoA + Acetoacetyl-CoA (R00238, EC 2.3.1.9). Catalysed by acetyl-CoA C-acetyltransferase: AN401_11865, AN401_15760.
  Acetoacetyl-CoA => (R)-3-Hydroxybutanoyl-CoA. (R)-3-Hydroxybutanoyl-CoA + NADP+ <=> Acetoacetyl-CoA + NADPH + H+ (R01977, EC 1.1.1.36). Catalysed by acetoacetyl-CoA reductase: AN401_11870.
  2-Phosphoglycolate => Glycolate. 2-Phosphoglycolate + H2O <=> Glycolate + Orthophosphate (R01334, EC 3.1.3.18). Catalysed by phosphoglycolate phosphatase: AN401_08885, AN401_15440.
  Glyoxylate + L-Glutamate => 2-Oxoglutarate + Glycine. Glycine + 2-Oxoglutarate <=> Glyoxylate + L-Glutamate (R00372, EC 2.6.1.44, 2.6.1.-). Catalysed by alanine-glyoxylate transaminase / serine-glyoxylate transaminase / serine-pyruvate transaminase: AN401_02935; 2-aminoadipate transaminase: AN401_15985.
  Glyoxylate => Glycine. L-Alanine + Glyoxylate <=> Pyruvate + Glycine (R00369, EC 2.6.1.44, 2.6.1.-). Catalysed by alanine-glyoxylate transaminase / serine-glyoxylate transaminase / serine-pyruvate transaminase: AN401_02935; 2-aminoadipate transaminase: AN401_15985.
  Glycine => L-Serine. 5,10-Methylenetetrahydrofolate + Glycine + H2O <=> Tetrahydrofolate + L-Serine (R00945, EC 2.1.2.1). Catalysed by glycine hydroxymethyltransferase: glyA (AN401_04140), glyA (AN401_10780).
  L-Serine + Glyoxylate <=> Hydroxypyruvate + Glycine (R00588, EC 2.6.1.45). Catalysed by alanine-glyoxylate transaminase / serine-glyoxylate transaminase / serine-pyruvate transaminase: AN401_02935.
  Hydroxypyruvate => D-Glycerate. D-Glycerate + NAD+ <=> Hydroxypyruvate + NADH + H+ (R01388, EC 1.1.1.29, 1.1.1.81). Catalysed by glycerate dehydrogenase: AN401_03705; glyoxylate/hydroxypyruvate/2-ketogluconate reductase: AN401_00570.
  Hydroxypyruvate => D-Glycerate. D-Glycerate + NADP+ <=> Hydroxypyruvate + NADPH + H+ (R01392, EC 1.1.1.79, 1.1.1.81). Catalysed by glyoxylate/hydroxypyruvate/2-ketogluconate reductase: AN401_00570.
  Glycine => Ammonia. Glycine + Tetrahydrofolate + NAD+ <=> 5,10-Methylenetetrahydrofolate + Ammonia + CO2 + NADH + H+ (R01221, EC 1.4.1.27). Catalysed by glycine cleavage system P protein (glycine dehydrogenase): AN401_06555; dihydrolipoyl dehydrogenase: AN401_15505, AN401_15920; glycine cleavage system T protein (aminomethyltransferase): gcvT (AN401_06545); glycine cleavage system H protein: AN401_06550.
  Glyoxylate => 2-Hydroxy-3-oxopropanoate. 2 Glyoxylate <=> 2-Hydroxy-3-oxopropanoate + CO2 (R00013, EC 4.1.1.47). Catalysed by tartronate-semialdehyde synthase: AN401_00405.
  Formate <=> CO2. Formate + NAD+ <=> H+ + CO2 + NADH (R00519, EC 1.17.1.9). Catalysed by formate dehydrogenase major subunit: AN401_07000; formate dehydrogenase iron-sulfur subunit: AN401_06995; formate dehydrogenase subunit gamma: AN401_06990.
  Glycolate <=> Glyoxylate. Glycolate + NADP+ <=> Glyoxylate + NADPH + H+ (R00465, EC 1.1.1.79). Catalysed by glyoxylate/hydroxypyruvate/2-ketogluconate reductase: AN401_00570.
  Glycolate <=> Glyoxylate. Glycolate + NAD+ <=> Glyoxylate + NADH + H+ (R00717, EC 1.1.1.29). Catalysed by glycerate dehydrogenase: AN401_03705.
  L-Glutamate => L-Glutamine. ATP + L-Glutamate + Ammonia <=> ADP + Orthophosphate + L-Glutamine (R00253, EC 6.3.1.2). Catalysed by glutamine synthetase: AN401_11285, AN401_11290, AN401_16815, glnA (AN401_18595).
  Hydroxypyruvate <=> 2-Hydroxy-3-oxopropanoate (R01394, EC 5.3.1.22). Catalysed by hydroxypyruvate isomerase: AN401_00400.
  D-Glycerate <=> 2-Hydroxy-3-oxopropanoate. D-Glycerate + NAD+ <=> 2-Hydroxy-3-oxopropanoate + NADH + H+ (R01745, EC 1.1.1.60). Catalysed by 2-hydroxy-3-oxopropionate reductase: AN401_00395.
  D-Glycerate <=> 2-Hydroxy-3-oxopropanoate. D-Glycerate + NADP+ <=> 2-Hydroxy-3-oxopropanoate + NADPH + H+ (R01747, EC 1.1.1.60). Catalysed by 2-hydroxy-3-oxopropionate reductase: AN401_00395.
  D-Glycerate => 2-Phospho-D-glycerate. D-Glycerate + ATP <=> 2-Phospho-D-glycerate + ADP (R08572, EC 2.7.1.165). Catalysed by glycerate 2-kinase: AN401_00390.
  Acetate => Acetyl-CoA. ATP + Acetate + CoA <=> AMP + Diphosphate + Acetyl-CoA (R00235, EC 6.2.1.1). Catalysed by acetyl-CoA synthetase: AN401_04085, AN401_10015.
  (R,R)-Tartaric acid <=> Oxaloacetate. (R,R)-Tartaric acid <=> Oxaloacetate + H2O (R00339, EC 4.2.1.32). Catalysed by L(+)-tartrate dehydratase alpha subunit: AN401_07905; L(+)-tartrate dehydratase beta subunit: AN401_07910.
  4-Hydroxy-2-oxoglutarate <=> Pyruvate + Glyoxylate (R00470, EC 4.1.3.42). Catalysed by 2-dehydro-3-deoxyphosphogluconate aldolase / (4S)-4-hydroxy-2-oxoglutarate aldolase: AN401_00555, AN401_15815.
  N-Formylderivatives => Formate. 10-Formyltetrahydrofolate + H2O <=> Formate + Tetrahydrofolate (R00944, EC 3.5.1.10). Catalysed by formyltetrahydrofolate deformylase: AN401_05150, AN401_05620, AN401_10755.
  N-Formylderivatives => Formate. L-Formylkynurenine + H2O <=> Formate + L-Kynurenine (R01959, EC 3.5.1.9). Catalysed by arylformamidase: AN401_14525.

Modules complete in this genome
  Glyoxylate cycle (M00012)
  Glycine cleavage system (M00621)
